# Photosynthesis > photophosphorylation > photosystem II > PS-II complex > reaction center complex > component D1/PsbA

Organism: Vanilla planifolia
Source: MapMan bin assignment (PLAZA 5.0)

Genes assigned to this bin (2):
- HPP92_028389
- HPP92_028439

Identifier: 1.1.1.2.1.1
Parent bin: Photosynthesis > photophosphorylation > photosystem II > PS-II complex > reaction center complex
